Vibrio cyclitrophicus 10N.286.55.C10

Carbohydrate-active enzymes of this genome, by CAZy family (locus or protein name [GenBank protein]).
Taxonomy ID: 47951
Lineage: cellular organisms; Bacteria; Pseudomonadati; Pseudomonadota; Gammaproteobacteria; Vibrionales; Vibrionaceae; Vibrio
Glycoside Hydrolases (GH) in 38 proteins; GlycosylTransferases (GT) in 33 proteins; Polysaccharide Lyases (PL) in 11 proteins; Carbohydrate Esterases (CE) in 3 proteins; Auxiliary Activitys (AA) in 1 proteins; Carbohydrate-Binding Modules (CBM) in 16 proteins

GH1
  BCV31_15995 [XNH15149.1]
  BCV31_21835 [XNH14911.1]
GH2
  BCV31_05635 [XNH13928.1]
GH3
  BCV31_11725 (NagZ) [XNH12318.1]
GH9
  BCV31_06110 [XNH14019.1]
GH13
  BCV31_08945 [XNH11827.1]
  BCV31_17460 [XNH15428.1]
  BCV31_05355 (TreC) [XNH13875.1]
  BCV31_16325 [XNH15214.1]
  BCV31_17075 [XNH15356.1]
GH18+CBM5
  BCV31_14905 [XNH14944.1]
GH18+CBM5+CBM73
  BCV31_01045 [XNH13061.1]
GH20
  BCV31_12825 [XNH12504.1]
  BCV31_06120 [XNH14021.1]
GH23
  BCV31_06820 (MltC) [XNH14145.1]
  BCV31_11755 (SltY) [XNH12324.1]
  BCV31_11785 [XNH12330.1]
  BCV31_12325 (MltF) [XNH12427.1]
GH23+CBM50+CBM50+CBM50
  BCV31_05130 [XNH13831.1]
GH32
  BCV31_21510 [XNH14847.1]
GH36
  BCV31_05670 [XNH13935.1]
GH38
  BCV31_18355 (MngB) [XNH15587.1]
GH73
  BCV31_13040 (FlgJ) [XNH12545.1]
GH77
  BCV31_16430 (MalQ) [XNH15232.1]
GH94
  BCV31_06125 [XNH14022.1]
  BCV31_21825 [XNH14909.1]
GH102
  BCV31_12410 (MltA) [XNH12442.1]
GH103
  BCV31_04570 [XNH13719.1]
GH116
  BCV31_21815 [XNH14907.1]
GHnc
  BCV31_06355 [XNH14066.1]
  BCV31_01835 [XNH13211.1]
  BCV31_14770 [XNH12865.1]
GT1
  BCV31_11030 [XNH12185.1]
GT2
  BCV31_03390 [XNH13499.1]
  BCV31_00045 [XNH12876.1]
  BCV31_09975 [XNH12013.1]
  BCV31_10030 [XNH12024.1]
  BCV31_09900 [XNH11998.1]
  BCV31_12900 [XNH12519.1]
  BCV31_13750 [XNH12674.1]
  BCV31_01550 [XNH13154.1]
  BCV31_05695 [XNH13940.1]
GT4
  BCV31_09995 [XNH12017.1]
  BCV31_01555 [XNH13155.1]
  BCV31_09905 [XNH11999.1]
  BCV31_10145 [XNH12045.1]
  BCV31_01580 [XNH13160.1]
  BCV31_09985 [XNH12015.1]
  BCV31_13745 [XNH12673.1]
  BCV31_09915 [XNH12001.1]
GT5
  BCV31_03665 (GlgA) [XNH13549.1]
GT9
  BCV31_09880 [XNH11994.1]
GT19
  BCV31_05175 (LpxB) [XNH13840.1]
GT28
  BCV31_11355 (MurG) [XNH12246.1]
GT30
  BCV31_09890 (WaaA) [XNH11996.1]
GT35
  BCV31_16425 [XNH15231.1]
GT51
  BCV31_07790 [XNH11635.1]
  BCV31_06175 (MrcB) [XNH14032.1]
GT100
  BCV31_09910 [XNH12000.1]
GT119
  BCV31_11350 (FtsW) [XNH12245.1]
  BCV31_12565 (RodA) [XNH12472.1]
GT121
  BCV31_01575 [XNH13159.1]
  BCV31_09920 [XNH12002.1]
GTnc
  BCV31_18730 [XNH14327.1]
  BCV31_01565 [XNH13157.1]
PL6
  BCV31_02535 [XNH13338.1]
PL7
  BCV31_18330 [XNH15582.1]
  BCV31_19400 [XNH14453.1]
  BCV31_12265 [XNH12417.1]
  BCV31_02590 [XNH13349.1]
PL7+PL7
  BCV31_02610 [XNH13353.1]
PL15
  BCV31_02625 [XNH13355.1]
PL17
  BCV31_02685 [XNH13367.1]
  BCV31_02690 [XNH13368.1]
  BCV31_16800 [XNH15301.1]
CE4
  BCV31_21665 (PuuE) [XNH14877.1]
CE9
  BCV31_04790 (NagA) [XNH13763.1]
CE11
  BCV31_11380 (LpxC) [XNH12251.1]
AA10+CBM5
  BCV31_00900 [XNH14256.1]
CBM4+GH9
  BCV31_17915 [XNH15509.1]
CBM5+GH18+CBM5
  BCV31_18030 [XNH15526.1]
CBM5+GH19
  BCV31_12165 [XNH12398.1]
CBM32+PL7
  BCV31_02605 [XNH13352.1]
CBM41+CBM48+GH13
  BCV31_16320 (PulA) [XNH15213.1]
CBM48+GH13
  BCV31_16305 (GlgX) [XNH15210.1]
  BCV31_16435 (GlgB) [XNH15233.1]
CBM50
  BCV31_09205 [XNH11878.1]
  BCV31_06480 (NlpD) [XNH14080.1]
CBM50+CBM50+CBM50
  BCV31_10455 [XNH12086.1]